Organism: Choiromyces venosus 120613-1. Proteins placed by automatic annotation (unreviewed entries).

Sub-pathway: acetoacetate from (S)-3-hydroxy-3-methylglutaryl-CoA
Step 1 of 1: hydroxymethylglutaryl-CoA lyase (EC 4.1.3.4). Genes: L873DRAFT_1678158 (A0A3N4JVD2)
  (3S)-3-hydroxy-3-methylglutaryl-CoA = acetoacetate + acetyl-CoA [RHEA:24404]

Pathway: (S)-3-hydroxy-3-methylglutaryl-CoA degradation (metabolic intermediate metabolism) in Choiromyces venosus 120613-1.
